Protein biosynthesis > ribosome biogenesis > large ribosomal subunit (LSU) > LSU proteome > component RPL13
Oropetium thomaeum, MapMan bin assignment (PLAZA 5.0)

Identifier: 17.1.2.1.13
Parent bin: Protein biosynthesis > ribosome biogenesis > large ribosomal subunit (LSU) > LSU proteome

Genes assigned to this bin (1):
- Ot_Chr2_g17151
